MapMan bin: cell wall > pectin synthesis > homogalacturonan > Galacturonic Acid Trnasferase
Species: Physcomitrium patens
Database: MapMan bin assignment (MapMan 3, cosmoss V1.6)
Identifier: 10.4.1.1
Parent bin: cell wall > pectin synthesis > homogalacturonan

Genes assigned to this bin (3):
- Pp1s128_25V6.1
- Pp1s21_294V6.1
- Pp1s251_8V6.1
